Organism: Rhizobium sophoriradicis. Proteins placed by automatic annotation (unreviewed entries).

Member: phosphatidylglycerol--prolipoprotein diacylglyceryl transferase (EC 2.5.1.145). Genes: lgt (CPT34_06605, A0A2A5KY96)
  L-cysteinyl-[prolipoprotein] + a 1,2-diacyl-sn-glycero-3-phospho-(1'-sn-glycerol) = an S-1,2-diacyl-sn-glyceryl-L-cysteinyl-[prolipoprotein] + sn-glycerol 1-phosphate + H(+) [RHEA:56712]

Pathway: lipoprotein biosynthesis (diacylglyceryl transfer) (protein modification) in Rhizobium sophoriradicis.
